Path2Models BMID000000140783: Sphingolipid metabolism
Organism: Cupriavidus taiwanensis LMG 19424
3 reactions and 4 genes.
The model assigns no subsystems; reactions are grouped by the KEGG pathway of their KEGG reaction, so a group may be only a fragment of its pathway. Arrows are two-way because the pipeline did not curate directions.

1. UDP-glucose:N-acylsphingosine D-glucosyltransferase (MNXR56950_i), EC 2.4.1.80
   H(+) + UDP + beta-D-glucosyl-(1<->1)-ceramide <-> N-acylsphingosine + UDP-D-glucose(2-)  (intracellular)
   Genes: hpnI [RALTA_B1954]

2. D-Glucosyl-N-acylsphingosine glucohydrolase (MNXR14480_i), EC 3.2.1.45, 3.2.1.62
   H2O + beta-D-glucosyl-(1<->1)-ceramide <-> N-acylsphingosine + D-glucopyranose  (intracellular)
   Genes: hpnI [RALTA_B1954]

3. Sulfatide sulfohydrolase (MNXR6417_i), EC 3.1.6.1, 3.1.6.8
   2 H(+) + D-galactosyl-N-acylsphingosine + sulfate <-> galactosylceramide sulfate + H2O  (intracellular)
   Genes: RALTA_RS07315 [RALTA_A1526] or RALTA_RS18250 [RALTA_B0519] or RALTA_RS24645 [RALTA_B1885]

Genes: hpnI, RALTA_RS07315, RALTA_RS18250, RALTA_RS24645